Oxidative phosphorylation in Cochliomyia macellaria

Class: Energy metabolism. Proteins placed by automatic annotation (unreviewed entries).

Member: cytochrome-c oxidase (EC 7.1.1.9). Genes: COI (B1A3C2), O20883, U5LHP7, COX1 (A0A876ERK4)
  4 Fe(II)-[cytochrome c] + O2 + 8 H(+)(in) = 4 Fe(III)-[cytochrome c] + 2 H2O + 4 H(+)(out) [RHEA:11436]
